Vitamin B6 metabolism in Enterobacter cloacae ERR2221157
Subsystem of AGORA2 Enterobacter cloacae ERR2221157, a genome-scale metabolic model of Enterobacter cloacae ERR2221157, version 2.01. It holds 13 reactions and 12 genes.

- D-Erythrose 4-phosphate + H2O + NAD+ <-> 4-Phospho-D-erythronate + 2 H+ + NADH in the cytosol. Erythrose 4-phosphate dehydrogenase (EC 1.2.1.72), encoded by (ERR2221157.contigs.RAST.CDS.4484 or ERR2221157.contigs.RAST.CDS.713 or ERR2221157.contigs.RAST.CDS.4002) or ERR2221157.contigs.RAST.CDS.2880.
- 4-Phospho-D-erythronate + NAD+ <-> H+ + NADH + 2-Oxo-3-hydroxy-4-phosphobutanoate in the cytosol. Erythronate 4-phosphate (4per) dehydrogenase (EC 1.1.1.290), encoded by ERR2221157.contigs.RAST.CDS.2342.
- L-glutamate + 2-Oxo-3-hydroxy-4-phosphobutanoate <-> 2-Oxoglutarate + O-Phospho-4-hydroxy-L-threonine in the cytosol. O-Phospho-4-hydroxy-L-threonine:2-oxoglutarate aminotransferase (EC 2.6.1.52), encoded by ERR2221157.contigs.RAST.CDS.333.
- H2O + O-Phospho-4-hydroxy-L-threonine -> 4-Hydroxy-L-threonine + phosphate in the cytosol. 4-Hydroxy-L-threonine synthase (EC 4.2.3.1), encoded by ERR2221157.contigs.RAST.CDS.1004.
- NAD+ + O-Phospho-4-hydroxy-L-threonine <-> 2-Amino-3-oxo-4-phosphonooxybutyrate + H+ + NADH in the cytosol. NAD-dependent threonine 4-phosphate dehydrogenase (EC 1.1.1.262), encoded by ERR2221157.contigs.RAST.CDS.1042.
- 3-Amino-2-oxopropyl phosphate + 1-deoxy-D-xylulose 5-phosphate -> 2 H2O + H+ + Pyridoxine 5-phosphate + phosphate in the cytosol. pyridoxine 5-phosphate synthase (EC 2.6.99.2), encoded by ERR2221157.contigs.RAST.CDS.2170.
- O2 + Pyridoxine 5-phosphate -> Hydrogen peroxide + Pyridoxal 5-phosphate in the cytosol. Pyridoxine 5-Phosphate Oxidase (EC 1.4.3.5), encoded by ERR2221157.contigs.RAST.CDS.872.
- NAD+ + Pyridoxine 5-phosphate -> H+ + NADH + Pyridoxal 5-phosphate in the cytosol. pyridoxine 5-phosphate oxidase (anaerboic (EC 1.4.3.5), no gene assigned.
- Glyceraldehyde 3-phosphate + L-glutamine + D-ribulose 5-phosphate(2-) -> L-glutamate + 3 H2O + H+ + phosphate + Pyridoxal 5-phosphate in the cytosol. Pyridoxine biosynthesis glutamine amidotransferase (EC 2.4.2.-), no gene assigned.
- ATP + Pyridoxamine -> ADP + H+ + Pyridoxamine 5-phosphate in the cytosol. Pyridoxamine Kinase (EC 2.7.1.35), encoded by ERR2221157.contigs.RAST.CDS.874 or ERR2221157.contigs.RAST.CDS.2290.
- H2O + O2 + Pyridoxamine 5-phosphate -> Hydrogen peroxide + Ammonium + Pyridoxal 5-phosphate in the cytosol. Pyridoxamine 5-Phosphate Oxidase (EC 1.4.3.5), encoded by ERR2221157.contigs.RAST.CDS.872.
- ATP + Pyridoxal -> ADP + H+ + Pyridoxal 5-phosphate in the cytosol. Pyridoxal Kinase (EC 2.7.1.35), encoded by ERR2221157.contigs.RAST.CDS.2290 or ERR2221157.contigs.RAST.CDS.874.
- ATP + Pyridoxine -> ADP + H+ + Pyridoxine 5-phosphate in the cytosol. Pyridoxine Kinase (EC 2.7.1.35), encoded by ERR2221157.contigs.RAST.CDS.2290 or ERR2221157.contigs.RAST.CDS.874.